A KEGG organism pathway
Organism: Numenius arquata (Eurasian curlew) (Eukaryotes > Animals > Birds > other Neoaves)
Derived from the reference map by orthology, which does not show that the pathway is active here.
Only part of this genome's gene assignments is listed here.

## Reaction sequence 1
(1) Palmitoyl-CoA => trans-Hexadec-2-enoyl-CoA. Palmitoyl-CoA + FAD <=> trans-Hexadec-2-enoyl-CoA + FADH2 (R01279, EC 1.3.3.6, 1.3.8.8). Catalysed by acyl-CoA oxidase: ACOX3 (141464431), ACOX1 (141472895); long-chain-acyl-CoA dehydrogenase: ACADL (141462769).
(2) trans-Hexadec-2-enoyl-CoA <=> (S)-3-Hydroxyhexadecanoyl-CoA. (S)-3-Hydroxyhexadecanoyl-CoA <=> trans-Hexadec-2-enoyl-CoA + H2O (R04738, EC 4.2.1.17). Catalysed by enoyl-CoA hydratase: ECHS1 (141469275); enoyl-CoA hydratase / 3-hydroxyacyl-CoA dehydrogenase / 3,2-trans-enoyl-CoA isomerase: EHHADH (141468362); enoyl-CoA hydratase / long-chain 3-hydroxyacyl-CoA dehydrogenase: HADHA (141468793).
(3) (S)-3-Hydroxyhexadecanoyl-CoA <=> 3-Oxopalmitoyl-CoA. (S)-3-Hydroxyhexadecanoyl-CoA + NAD+ <=> 3-Oxopalmitoyl-CoA + NADH + H+ (R04737, EC 1.1.1.211, 1.1.1.35). Catalysed by 3-hydroxyacyl-CoA dehydrogenase: HADH (141464494); enoyl-CoA hydratase / 3-hydroxyacyl-CoA dehydrogenase / 3,2-trans-enoyl-CoA isomerase: EHHADH; enoyl-CoA hydratase / long-chain 3-hydroxyacyl-CoA dehydrogenase: HADHA.
(4) 3-Oxopalmitoyl-CoA <=> Tetradecanoyl-CoA + Acetyl-CoA. Tetradecanoyl-CoA + Acetyl-CoA <=> CoA + 3-Oxopalmitoyl-CoA (R03991, EC 2.3.1.16). Catalysed by acetyl-CoA acyltransferase: HADHB (141468796); acetyl-CoA acyltransferase 1: ACAA1 (141470707).
(5) Tetradecanoyl-CoA => trans-Tetradec-2-enoyl-CoA. Tetradecanoyl-CoA + FAD <=> trans-Tetradec-2-enoyl-CoA + FADH2 (R03990, EC 1.3.3.6, 1.3.8.8). Catalysed by acyl-CoA oxidase: ACOX3, ACOX1; long-chain-acyl-CoA dehydrogenase: ACADL.
(6) trans-Tetradec-2-enoyl-CoA <=> (S)-3-Hydroxytetradecanoyl-CoA. (S)-3-Hydroxytetradecanoyl-CoA <=> trans-Tetradec-2-enoyl-CoA + H2O (R04740, EC 4.2.1.17). Catalysed by enoyl-CoA hydratase: ECHS1; enoyl-CoA hydratase / 3-hydroxyacyl-CoA dehydrogenase / 3,2-trans-enoyl-CoA isomerase: EHHADH; enoyl-CoA hydratase / long-chain 3-hydroxyacyl-CoA dehydrogenase: HADHA.
(7) (S)-3-Hydroxytetradecanoyl-CoA <=> 3-Oxotetradecanoyl-CoA. (S)-3-Hydroxytetradecanoyl-CoA + NAD+ <=> 3-Oxotetradecanoyl-CoA + NADH (R04739, EC 1.1.1.211, 1.1.1.35). Catalysed by 3-hydroxyacyl-CoA dehydrogenase: HADH; enoyl-CoA hydratase / 3-hydroxyacyl-CoA dehydrogenase / 3,2-trans-enoyl-CoA isomerase: EHHADH; enoyl-CoA hydratase / long-chain 3-hydroxyacyl-CoA dehydrogenase: HADHA.
(8) 3-Oxotetradecanoyl-CoA <=> Lauroyl-CoA + Acetyl-CoA. Lauroyl-CoA + Acetyl-CoA <=> CoA + 3-Oxotetradecanoyl-CoA (R03858, EC 2.3.1.16). Catalysed by acetyl-CoA acyltransferase: HADHB; acetyl-CoA acyltransferase 1: ACAA1.
(9) Lauroyl-CoA => 2-trans-Dodecenoyl-CoA. Lauroyl-CoA + FAD <=> 2-trans-Dodecenoyl-CoA + FADH2 (R03857, EC 1.3.3.6, 1.3.8.8). Catalysed by acyl-CoA oxidase: ACOX3, ACOX1; long-chain-acyl-CoA dehydrogenase: ACADL.
(10) 2-trans-Dodecenoyl-CoA <=> (S)-3-Hydroxydodecanoyl-CoA. (S)-3-Hydroxydodecanoyl-CoA <=> 2-trans-Dodecenoyl-CoA + H2O (R04170, EC 4.2.1.17). Catalysed by enoyl-CoA hydratase: ECHS1; enoyl-CoA hydratase / 3-hydroxyacyl-CoA dehydrogenase / 3,2-trans-enoyl-CoA isomerase: EHHADH; enoyl-CoA hydratase / long-chain 3-hydroxyacyl-CoA dehydrogenase: HADHA.
(11) (S)-3-Hydroxydodecanoyl-CoA <=> 3-Oxododecanoyl-CoA. (S)-3-Hydroxydodecanoyl-CoA + NAD+ <=> 3-Oxododecanoyl-CoA + NADH + H+ (R04741, EC 1.1.1.211, 1.1.1.35). Catalysed by 3-hydroxyacyl-CoA dehydrogenase: HADH; enoyl-CoA hydratase / 3-hydroxyacyl-CoA dehydrogenase / 3,2-trans-enoyl-CoA isomerase: EHHADH; enoyl-CoA hydratase / long-chain 3-hydroxyacyl-CoA dehydrogenase: HADHA.
(12) 3-Oxododecanoyl-CoA <=> Decanoyl-CoA + Acetyl-CoA. Decanoyl-CoA + Acetyl-CoA <=> CoA + 3-Oxododecanoyl-CoA (R04742, EC 2.3.1.16). Catalysed by acetyl-CoA acyltransferase: HADHB; acetyl-CoA acyltransferase 1: ACAA1.
(13) Decanoyl-CoA => trans-Dec-2-enoyl-CoA. Decanoyl-CoA + FAD <=> trans-Dec-2-enoyl-CoA + FADH2 (R04754, EC 1.3.3.6, 1.3.8.8). Catalysed by acyl-CoA oxidase: ACOX3, ACOX1; long-chain-acyl-CoA dehydrogenase: ACADL.
(14) trans-Dec-2-enoyl-CoA <=> (S)-Hydroxydecanoyl-CoA. (S)-Hydroxydecanoyl-CoA <=> trans-Dec-2-enoyl-CoA + H2O (R04744, EC 4.2.1.17). Catalysed by enoyl-CoA hydratase: ECHS1; enoyl-CoA hydratase / 3-hydroxyacyl-CoA dehydrogenase / 3,2-trans-enoyl-CoA isomerase: EHHADH; enoyl-CoA hydratase / long-chain 3-hydroxyacyl-CoA dehydrogenase: HADHA.
(15) (S)-Hydroxydecanoyl-CoA <=> 3-Oxodecanoyl-CoA. (S)-Hydroxydecanoyl-CoA + NAD+ <=> 3-Oxodecanoyl-CoA + NADH + H+ (R04743, EC 1.1.1.211, 1.1.1.35). Catalysed by 3-hydroxyacyl-CoA dehydrogenase: HADH; enoyl-CoA hydratase / 3-hydroxyacyl-CoA dehydrogenase / 3,2-trans-enoyl-CoA isomerase: EHHADH; enoyl-CoA hydratase / long-chain 3-hydroxyacyl-CoA dehydrogenase: HADHA.
(16) 3-Oxodecanoyl-CoA <=> Octanoyl-CoA + Acetyl-CoA. Octanoyl-CoA + Acetyl-CoA <=> CoA + 3-Oxodecanoyl-CoA (R03778, EC 2.3.1.16). Catalysed by acetyl-CoA acyltransferase: HADHB; acetyl-CoA acyltransferase 1: ACAA1.
(17) Octanoyl-CoA => trans-Oct-2-enoyl-CoA. Octanoyl-CoA + FAD <=> trans-Oct-2-enoyl-CoA + FADH2 (R03777, EC 1.3.3.6, 1.3.8.8). Catalysed by acyl-CoA oxidase: ACOX3, ACOX1; long-chain-acyl-CoA dehydrogenase: ACADL.
(18) trans-Oct-2-enoyl-CoA <=> (S)-3-Hydroxyoctanoyl-CoA. (S)-3-Hydroxyoctanoyl-CoA <=> trans-Oct-2-enoyl-CoA + H2O (R04746, EC 4.2.1.17). Catalysed by enoyl-CoA hydratase: ECHS1; enoyl-CoA hydratase / 3-hydroxyacyl-CoA dehydrogenase / 3,2-trans-enoyl-CoA isomerase: EHHADH; enoyl-CoA hydratase / long-chain 3-hydroxyacyl-CoA dehydrogenase: HADHA.
(19) (S)-3-Hydroxyoctanoyl-CoA <=> 3-Oxooctanoyl-CoA. (S)-3-Hydroxyoctanoyl-CoA + NAD+ <=> 3-Oxooctanoyl-CoA + NADH + H+ (R04745, EC 1.1.1.211, 1.1.1.35). Catalysed by 3-hydroxyacyl-CoA dehydrogenase: HADH; enoyl-CoA hydratase / 3-hydroxyacyl-CoA dehydrogenase / 3,2-trans-enoyl-CoA isomerase: EHHADH; enoyl-CoA hydratase / long-chain 3-hydroxyacyl-CoA dehydrogenase: HADHA.
(20) 3-Oxooctanoyl-CoA <=> Hexanoyl-CoA + Acetyl-CoA. Hexanoyl-CoA + Acetyl-CoA <=> CoA + 3-Oxooctanoyl-CoA (R04747, EC 2.3.1.16). Catalysed by acetyl-CoA acyltransferase: HADHB; acetyl-CoA acyltransferase 1: ACAA1.
(21) Hexanoyl-CoA => trans-Hex-2-enoyl-CoA. Hexanoyl-CoA + FAD <=> trans-Hex-2-enoyl-CoA + FADH2 (R04751, EC 1.3.3.6, 1.3.8.1, 1.3.8.5, 1.3.8.8). Catalysed by acyl-CoA oxidase: ACOX3, ACOX1; butyryl-CoA dehydrogenase: ACADS (141472362); long-chain-acyl-CoA dehydrogenase: ACADL; short-chain 2-methylacyl-CoA dehydrogenase: ACADSB (141472249).
(22) trans-Hex-2-enoyl-CoA <=> (S)-Hydroxyhexanoyl-CoA. (S)-Hydroxyhexanoyl-CoA <=> trans-Hex-2-enoyl-CoA + H2O (R04749, EC 4.2.1.17). Catalysed by enoyl-CoA hydratase: ECHS1; enoyl-CoA hydratase / 3-hydroxyacyl-CoA dehydrogenase / 3,2-trans-enoyl-CoA isomerase: EHHADH; enoyl-CoA hydratase / long-chain 3-hydroxyacyl-CoA dehydrogenase: HADHA.
(23) (S)-Hydroxyhexanoyl-CoA <=> 3-Oxohexanoyl-CoA. (S)-Hydroxyhexanoyl-CoA + NAD+ <=> 3-Oxohexanoyl-CoA + NADH + H+ (R04748, EC 1.1.1.211, 1.1.1.35). Catalysed by 3-hydroxyacyl-CoA dehydrogenase: HADH; enoyl-CoA hydratase / 3-hydroxyacyl-CoA dehydrogenase / 3,2-trans-enoyl-CoA isomerase: EHHADH; enoyl-CoA hydratase / long-chain 3-hydroxyacyl-CoA dehydrogenase: HADHA.
(24) 3-Oxohexanoyl-CoA <=> Butanoyl-CoA + Acetyl-CoA. Acetyl-CoA + Butanoyl-CoA <=> CoA + 3-Oxohexanoyl-CoA (R01177, EC 2.3.1.16, 2.3.1.9). Catalysed by acetyl-CoA C-acetyltransferase: ACAT2 (141462445), ACAT1 (141471953); acetyl-CoA acyltransferase: HADHB; acetyl-CoA acyltransferase 1: ACAA1.
(25) Butanoyl-CoA => Crotonoyl-CoA. Butanoyl-CoA + FAD <=> FADH2 + Crotonoyl-CoA (R01175, EC 1.3.3.6, 1.3.8.1). Catalysed by acyl-CoA oxidase: ACOX3, ACOX1; butyryl-CoA dehydrogenase: ACADS; short-chain 2-methylacyl-CoA dehydrogenase: ACADSB.
(26) Crotonoyl-CoA <=> (S)-3-Hydroxybutanoyl-CoA. (S)-3-Hydroxybutanoyl-CoA <=> Crotonoyl-CoA + H2O (R03026, EC 4.2.1.17). Catalysed by enoyl-CoA hydratase: ECHS1; enoyl-CoA hydratase / 3-hydroxyacyl-CoA dehydrogenase / 3,2-trans-enoyl-CoA isomerase: EHHADH; enoyl-CoA hydratase / long-chain 3-hydroxyacyl-CoA dehydrogenase: HADHA.
(27) (S)-3-Hydroxybutanoyl-CoA <=> Acetoacetyl-CoA. (S)-3-Hydroxybutanoyl-CoA + NAD+ <=> Acetoacetyl-CoA + NADH + H+ (R01975, EC 1.1.1.35). Catalysed by 3-hydroxyacyl-CoA dehydrogenase: HADH; enoyl-CoA hydratase / 3-hydroxyacyl-CoA dehydrogenase / 3,2-trans-enoyl-CoA isomerase: EHHADH.
(28) Acetoacetyl-CoA <=> Acetyl-CoA. 2 Acetyl-CoA <=> CoA + Acetoacetyl-CoA (R00238, EC 2.3.1.16, 2.3.1.9). Catalysed by acetyl-CoA C-acetyltransferase: ACAT2, ACAT1; acetyl-CoA acyltransferase: HADHB; acetyl-CoA acyltransferase 1: ACAA1.

## Further reactions
* Hexadecanoic acid <=> Palmitoyl-CoA. ATP + Hexadecanoic acid + CoA <=> AMP + Palmitoyl-CoA + Diphosphate (R01280, EC 6.2.1.3). Catalysed by long-chain-fatty-acid---CoA ligase: ACSL4 (141464277), ACSL3 (141468346), ACSL1 (141469157), ACSL6 (141470535), ACSL5 (141472262); long-chain-fatty-acid---CoA ligase: ACSBG1 (141469982), ACSBG2 (141475330).
* L-Palmitoylcarnitine => Palmitoyl-CoA. Palmitoyl-CoA + L-Carnitine <=> CoA + L-Palmitoylcarnitine (R01923, EC 2.3.1.21). Catalysed by carnitine O-palmitoyltransferase 1, liver isoform: CPT1A (141465205); carnitine O-palmitoyltransferase 2: CPT2 (141467600); carnitine O-palmitoyltransferase 1, muscle isoform: CPT1B (141462390).
* Glutaryl-CoA => Crotonoyl-CoA. Glutaryl-CoA + FAD <=> FADH2 + Crotonoyl-CoA + CO2 (R02487, EC 1.3.8.6). Catalysed by glutaryl-CoA dehydrogenase: GCDH (141478930).
* cis,cis-3,6-Dodecadienoyl-CoA <=> trans,cis-Lauro-2,6-dienoyl-CoA (R04756, EC 5.3.3.8). Catalysed by enoyl-CoA hydratase / 3-hydroxyacyl-CoA dehydrogenase / 3,2-trans-enoyl-CoA isomerase: EHHADH.
* Primary alcohol <=> Aldehyde. Primary alcohol + NAD+ <=> Aldehyde + NADH + H+ (R00623, EC 1.1.1.1). Catalysed by S-(hydroxymethyl)glutathione dehydrogenase / alcohol dehydrogenase: 141464876.
* Aldehyde <=> Fatty acid. Aldehyde + NAD+ + H2O <=> Fatty acid + NADH + H+ (R00631, EC 1.2.1.3). Catalysed by aldehyde dehydrogenase family 9 member A1: ALDH9A1 (141467188); aldehyde dehydrogenase family 7 member A1: ALDH7A1 (141476891).
* Fatty acid => omega-Hydroxy fatty acid. Fatty acid + Oxygen + [Reduced NADPH---hemoprotein reductase] <=> omega-Hydroxy fatty acid + [Oxidized NADPH---hemoprotein reductase] + H2O (R01348, EC 1.14.14.80). Catalysed by long-chain fatty acid omega-monooxygenase: CYP2U1 (141464639).

The pathway described above: Fatty acid degradation - Numenius arquata (Eurasian curlew)
KEGG pathway narq00071
Class: Metabolism > Lipid metabolism

## Modules complete in this genome
* beta-Oxidation, acyl-CoA synthesis (M00086)
* beta-Oxidation (M00087)
